CDP-diacylglycerol biosynthesis in Actinacidiphila reveromycinica

Class: Phospholipid metabolism. Proteins placed by automatic annotation (unreviewed entries).

Sub-pathway: CDP-diacylglycerol from sn-glycerol 3-phosphate
Step 3 of 3: phosphatidate cytidylyltransferase (EC 2.7.7.41). Genes: RVR_7571 (A0A7U3UX55)
  a 1,2-diacyl-sn-glycero-3-phosphate + CTP + H(+) = a CDP-1,2-diacyl-sn-glycerol + diphosphate [RHEA:16229]
